Transport in unclassified Clostridiales Family XIII. Incertae Sedis (metagenomic species pangenome msp_1291)
Subsystem of Gut microbiome atlas model msp_1291, a genome-scale metabolic model of unclassified Clostridiales Family XIII. Incertae Sedis (metagenomic species pangenome msp_1291). It holds 140 reactions.
The model file names no subsystems; reactions are grouped by the subsystem or pathway that their identifiers have in BiGG, VMH, KEGG or MetaCyc, so a group may be only a fragment of its pathway.

reaction | equation | compartment | EC | gene rule | PMID
t_Cl | Cl- [boundary] <=> Cl- [cytosol] | several | - | - | -
t_Sulfate | Sulfate [boundary] <=> Sulfate [cytosol] | several | - | - | -
t_Cu2+ | Cu2+ [boundary] <=> Cu2+ [cytosol] | several | - | - | -
t_Mg | Mg [boundary] <=> Mg [cytosol] | several | - | - | -
t_Ca2+ | Ca2+ [boundary] <=> Ca2+ [cytosol] | several | - | - | -
t_NH3 | NH3 [boundary] <=> NH3 [cytosol] | several | - | - | -
t_H2O | H2O [boundary] <=> H2O [cytosol] | several | - | - | -
t_Biomass | Biomass [boundary] <=> Biomass [cytosol] | several | - | - | -
t_Butyrate | Butyrate [boundary] <=> Butyrate [cytosol] | several | - | - | -
t_D-Lactate | D-Lactate [boundary] <=> D-Lactate [cytosol] | several | - | - | -
t_Ethanol | Ethanol [boundary] <=> Ethanol [cytosol] | several | - | - | -
t_Formate | Formate [boundary] <=> Formate [cytosol] | several | - | - | -
t_H2 | H2 [boundary] <=> H2 [cytosol] | several | - | - | -
t_L-Lactate | L-Lactate [boundary] <=> L-Lactate [cytosol] | several | - | - | -
t_Nitrite | Nitrite [boundary] <=> Nitrite [cytosol] | several | - | - | -
t_Phosphate | Phosphate [boundary] <=> Phosphate [cytosol] | several | - | - | -
t_Propionate | Propionate [boundary] <=> Propionate [cytosol] | several | - | - | -
t_O2 | O2 [boundary] <=> O2 [cytosol] | several | - | - | -
t_D-Glucose | D-Glucose [boundary] <=> D-Glucose [cytosol] | several | - | - | -
t_CO2 | CO2 [boundary] <=> CO2 [cytosol] | several | - | - | -
t_Acetate | Acetate [boundary] <=> Acetate [cytosol] | several | - | - | -
t_Succinate | Succinate [boundary] <=> Succinate [cytosol] | several | - | - | -
t_H2S | H2S [boundary] <=> H2S [cytosol] | several | - | - | -
t_Fe2 | Fe2+ [boundary] <=> Fe2+ [cytosol] | several | - | - | -
t_fe3 | fe3 [boundary] <=> fe3 [cytosol] | several | - | - | -
t_Acetaldehyde | Acetaldehyde [boundary] <=> Acetaldehyde [cytosol] | several | - | - | -
t_Adenosine | Adenosine [boundary] <=> Adenosine [cytosol] | several | - | - | -
t_AMP | AMP [boundary] <=> AMP [cytosol] | several | - | - | -
t_BIOT | BIOT [boundary] <=> BIOT [cytosol] | several | - | - | -
t_Cytidine | Cytidine [boundary] <=> Cytidine [cytosol] | several | - | - | -
t_Cytosine | Cytosine [boundary] <=> Cytosine [cytosol] | several | - | - | -
t_DAlanine | D-Alanine [boundary] <=> D-Alanine [cytosol] | several | - | - | -
t_Deoxyadenosine | Deoxyadenosine [boundary] <=> Deoxyadenosine [cytosol] | several | - | - | -
t_Deoxyguanosine | Deoxyguanosine [boundary] <=> Deoxyguanosine [cytosol] | several | - | - | -
t_Deoxyinosine | Deoxyinosine [boundary] <=> Deoxyinosine [cytosol] | several | - | - | -
t_Deoxyuridine | Deoxyuridine [boundary] <=> Deoxyuridine [cytosol] | several | - | - | -
t_DRibose | D-Ribose [boundary] <=> D-Ribose [cytosol] | several | - | - | -
t_Glycerol | Glycerol [boundary] <=> Glycerol [cytosol] | several | - | - | -
t_GSH | GSH [boundary] <=> GSH [cytosol] | several | - | - | -
t_Guanine | Guanine [boundary] <=> Guanine [cytosol] | several | - | - | -
t_H2S2O3 | H2S2O3 [boundary] <=> H2S2O3 [cytosol] | several | - | - | -
t_Heme | Heme [boundary] <=> Heme [cytosol] | several | - | - | -
t_Homocysteine | Homocysteine [boundary] <=> Homocysteine [cytosol] | several | - | - | -
t_HYXN | HYXN [boundary] <=> HYXN [cytosol] | several | - | - | -
t_Inosine | Inosine [boundary] <=> Inosine [cytosol] | several | - | - | -
t_LAlanine | L-Alanine [boundary] <=> L-Alanine [cytosol] | several | - | - | -
t_LArabinose | L-Arabinose [boundary] <=> L-Arabinose [cytosol] | several | - | - | -
t_LArginine | L-Arginine [boundary] <=> L-Arginine [cytosol] | several | - | - | -
t_LAsparagine | L-Asparagine [boundary] <=> L-Asparagine [cytosol] | several | - | - | -
t_LAspartate | L-Aspartate [boundary] <=> L-Aspartate [cytosol] | several | - | - | -
t_LCysteine | L-Cysteine [boundary] <=> L-Cysteine [cytosol] | several | - | - | -
t_LGlutamate | L-Glutamate [boundary] <=> L-Glutamate [cytosol] | several | - | - | -
t_LGlutamine | L-Glutamine [boundary] <=> L-Glutamine [cytosol] | several | - | - | -
t_LHistidine | L-Histidine [boundary] <=> L-Histidine [cytosol] | several | - | - | -
t_LInositol | L-Inositol [boundary] <=> L-Inositol [cytosol] | several | - | - | -
t_LIsoleucine | L-Isoleucine [boundary] <=> L-Isoleucine [cytosol] | several | - | - | -
t_LLeucine | L-Leucine [boundary] <=> L-Leucine [cytosol] | several | - | - | -
t_LLysine | L-Lysine [boundary] <=> L-Lysine [cytosol] | several | - | - | -
t_LMethionine | L-Methionine [boundary] <=> L-Methionine [cytosol] | several | - | - | -
t_LPhenylalanine | L-Phenylalanine [boundary] <=> L-Phenylalanine [cytosol] | several | - | - | -
t_LThreonine | L-Threonine [boundary] <=> L-Threonine [cytosol] | several | - | - | -
t_LTryptophan | L-Tryptophan [boundary] <=> L-Tryptophan [cytosol] | several | - | - | -
t_LTyrosine | L-Tyrosine [boundary] <=> L-Tyrosine [cytosol] | several | - | - | -
t_LValine | L-Valine [boundary] <=> L-Valine [cytosol] | several | - | - | -
t_Maltose | Maltose [boundary] <=> Maltose [cytosol] | several | - | - | -
t_Niacin | Niacin [boundary] <=> Niacin [cytosol] | several | - | - | -
t_Ornithine | Ornithine [boundary] <=> Ornithine [cytosol] | several | - | - | -
t_PPi | PPi [boundary] <=> PPi [cytosol] | several | - | - | -
t_XAN | XAN [boundary] <=> XAN [cytosol] | several | - | - | -
t_(R)3Hydroxybutanoate | (R)-3-Hydroxybutanoate [boundary] <=> (R)-3-Hydroxybutanoate [cytosol] | several | - | - | -
t_5Deoxyadenosine | 5'-Deoxyadenosine [boundary] <=> 5'-Deoxyadenosine [cytosol] | several | - | - | -
t_Acetoacetate | Acetoacetate [boundary] <=> Acetoacetate [cytosol] | several | - | - | -
t_BET | BET [boundary] <=> BET [cytosol] | several | - | - | -
t_Citrate | Citrate [boundary] <=> Citrate [cytosol] | several | - | - | -
t_CysGly | Cys-Gly [boundary] <=> Cys-Gly [cytosol] | several | - | - | -
t_Dulcose | Dulcose [boundary] <=> Dulcose [cytosol] | several | - | - | -
t_Glycine | Glycine [boundary] <=> Glycine [cytosol] | several | - | - | -
t_Glycolaldehyde | Glycolaldehyde [boundary] <=> Glycolaldehyde [cytosol] | several | - | - | -
t_LProline | L-Proline [boundary] <=> L-Proline [cytosol] | several | - | - | -
t_Methanol | Methanol [boundary] <=> Methanol [cytosol] | several | - | - | -
t_PM | PM [boundary] <=> PM [cytosol] | several | - | - | -
t_Putrescine | Putrescine [boundary] <=> Putrescine [cytosol] | several | - | - | -
t_Pyridoxal | Pyridoxal [boundary] <=> Pyridoxal [cytosol] | several | - | - | -
t_Riboflavin | Riboflavin [boundary] <=> Riboflavin [cytosol] | several | - | - | -
t_Sorbitol | Sorbitol [boundary] <=> Sorbitol [cytosol] | several | - | - | -
t_Spermidine | Spermidine [boundary] <=> Spermidine [cytosol] | several | - | - | -
t_Taurine | Taurine [boundary] <=> Taurine [cytosol] | several | - | - | -
t_Thiamin | Thiamin [boundary] <=> Thiamin [cytosol] | several | - | - | -
t_Thymidine | Thymidine [boundary] <=> Thymidine [cytosol] | several | - | - | -
t_TRHL | TRHL [boundary] <=> TRHL [cytosol] | several | - | - | -
t_Uracil | Uracil [boundary] <=> Uracil [cytosol] | several | - | - | -
t_Uridine | Uridine [boundary] <=> Uridine [cytosol] | several | - | - | -
t_Mn2+ | Mn2+ [boundary] <=> Mn2+ [cytosol] | several | - | - | -
t_Formaldehyde | Formaldehyde [boundary] <=> Formaldehyde [cytosol] | several | - | - | -
t_Fumarate | Fumarate [boundary] <=> Fumarate [cytosol] | several | - | - | -
t_Adenine | Adenine [boundary] <=> Adenine [cytosol] | several | - | - | -
t_Nicotinamide | Nicotinamide [boundary] <=> Nicotinamide [cytosol] | several | - | - | -
t_Co2+ | Co2+ [boundary] <=> Co2+ [cytosol] | several | - | - | -
t_D-Glutamate | D-Glutamate [boundary] <=> D-Glutamate [cytosol] | several | - | - | -
t_Nitrate | Nitrate [boundary] <=> Nitrate [cytosol] | several | - | - | -
t_Chorismate | Chorismate [boundary] <=> Chorismate [cytosol] | several | - | - | -
t_Folate | Folate [boundary] <=> Folate [cytosol] | several | - | - | -
t_Siroheme | Siroheme [boundary] <=> Siroheme [cytosol] | several | - | - | -
t_Menaquinone 7 | Menaquinone 7 [boundary] <=> Menaquinone 7 [cytosol] | several | - | - | -
rxn13727: NADH dehydrogenase (menaquinone-7 & 4 protons) | NADH [cytosol] + 5 H+ [cytosol] + Menaquinone 7 [cytosol] => NAD [cytosol] + mql7 [cytosol] + 4 H+ [extracellularC] | several | 1.6.5.3 | - | -
rxn12665: NADH dehydrogenase (Menaquinone 7 & 2 protons) | NADH [cytosol] + 3 H+ [cytosol] + Menaquinone 7 [cytosol] => NAD [cytosol] + mql7 [cytosol] + 2 H+ [extracellularC] | several | - | - | -
t_2-Demethylmenaquinone 8 | 2-Demethylmenaquinone 8 [boundary] <=> 2-Demethylmenaquinone 8 [cytosol] | several | - | - | -
rxn08974: NADH dehydrogenase (demethylmenaquinone-8 & 3 protons) (periplasm) | NADH [cytosol] + 2-Demethylmenaquinone 8 [cytosol] + H+ [extracellularC] => NAD [cytosol] + 2-Demethylmenaquinol 8 [cytosol] | several | 1.6.5.3 | - | -
rxn10124: NADH dehydrogenase (demethylmenaquinone-8 & 2.8 protons) | NADH [cytosol] + 3.8 H+ [cytosol] + 2-Demethylmenaquinone 8 [cytosol] => NAD [cytosol] + 2-Demethylmenaquinol 8 [cytosol] + 2.8 H+ [extracellularC] | several | 1.6.5.3 | - | -
t_Menaquinone 8 | Menaquinone 8 [boundary] <=> Menaquinone 8 [cytosol] | several | - | - | -
rxn08973: NADH dehydrogenase (menaquinone-8 & 3 protons) (periplasm) | NADH [cytosol] + 4 H+ [cytosol] + Menaquinone 8 [cytosol] => NAD [cytosol] + Menaquinol 8 [cytosol] + 3 H+ [extracellularC] | several | 1.6.5.3 | - | -
rxn10123: NADH dehydrogenase (menaquinone-8 & 2 protons) | NADH [cytosol] + 3 H+ [cytosol] + Menaquinone 8 [cytosol] => NAD [cytosol] + Menaquinol 8 [cytosol] + 2 H+ [extracellularC] | several | 1.6.5.3 | - | -
t_Ubiquinone-8 | Ubiquinone-8 [boundary] <=> Ubiquinone-8 [cytosol] | several | - | - | -
t_2-Oxobutyrate | 2-Oxobutyrate [boundary] <=> 2-Oxobutyrate [cytosol] | several | - | - | -
t_3MOP | 3MOP [boundary] <=> 3MOP [cytosol] | several | - | - | -
t_ABEE | ABEE [boundary] <=> ABEE [cytosol] | several | - | - | -
t_Glycerol-3-phosphate | Glycerol-3-phosphate [boundary] <=> Glycerol-3-phosphate [cytosol] | several | - | - | -
t_H+ | H+ [boundary] <=> H+ [cytosol] | several | - | - | -
t_indol | indol [boundary] <=> indol [cytosol] | several | - | - | -
t_Nicotinamide ribonucleotide | Nicotinamide ribonucleotide [boundary] <=> Nicotinamide ribonucleotide [cytosol] | several | - | - | -
t_PAN | PAN [boundary] <=> PAN [cytosol] | several | - | - | -
t_Pyridoxal phosphate | Pyridoxal phosphate [boundary] <=> Pyridoxal phosphate [cytosol] | several | - | - | -
t_Zn2+ | Zn2+ [boundary] <=> Zn2+ [cytosol] | several | - | - | -
t_1,2-Diacyl-sn-glycerol dioctadecanoyl | 1,2-Diacyl-sn-glycerol dioctadecanoyl [boundary] <=> 1,2-Diacyl-sn-glycerol dioctadecanoyl [cytosol] | several | - | - | -
t_meso-2,6-Diaminopimelate | meso-2,6-Diaminopimelate [boundary] <=> meso-2,6-Diaminopimelate [cytosol] | several | - | - | -
t_L-Serine | L-Serine [boundary] <=> L-Serine [cytosol] | several | - | - | -
t_D-Fructose | D-Fructose [boundary] <=> D-Fructose [cytosol] | several | - | - | -
t_Oxalate | Oxalate [boundary] <=> Oxalate [cytosol] | several | - | - | -
t_L-Fucose | L-Fucose [boundary] <=> L-Fucose [cytosol] | several | - | - | -
t_Starch | Starch [boundary] <=> Starch [cytosol] | several | - | - | -
t_octanoate | octanoate [boundary] <=> octanoate [cytosol] | several | - | - | -
t_Isovaleric_acid | Isovaleric acid [boundary] <=> Isovaleric acid [cytosol] | several | - | - | -
t_H2O2 | H2O2 [boundary] <=> H2O2 [cytosol] | several | - | - | -
t_Nitric_oxide | NO [boundary] <=> NO [cytosol] | several | - | - | -
rxn08972: NADH dehydrogenase (ubiquinone-8 & 3 protons) (periplasm) | NADH [cytosol] + 4 H+ [cytosol] + Ubiquinone-8 [cytosol] => NAD [cytosol] + Ubiquinol-8 [cytosol] + 3 H+ [extracellularC] | several | 1.6.5.3 | - | -
rxn06111: NADH:ubiquinone oxidoreductase | QH2 [cytosol] => Q [cytosol] + 2 H+ [extracellularC] | several | 1.6.5.3, 1.6.99.3 | - | -
rxn13726: NADH dehydrogenase (ubiquinone-8 & 4 protons) | NADH [cytosol] + 5 H+ [cytosol] + Ubiquinone-8 [cytosol] => NAD [cytosol] + Ubiquinol-8 [cytosol] + 4 H+ [extracellularC] | several | 1.6.5.3 | - | -
rxn13729: NADH dehydrogenase (methylmenaquinone-7 & 4 protons) | NADH [cytosol] + 5 H+ [cytosol] + methylmenaquinone 7 [cytosol] => NAD [cytosol] + methymenaquinol 7 [cytosol] + 4 H+ [extracellularC] | several | 1.6.5.3 | - | -
rxn10122: NADH dehydrogenase (ubiquinone-8 & 3.5 protons) | NADH [cytosol] + 4.5 H+ [cytosol] + Ubiquinone-8 [cytosol] => NAD [cytosol] + Ubiquinol-8 [cytosol] + 3.5 H+ [extracellularC] | several | 1.6.5.3 | - | -
t_Sulfite | Sulfite [boundary] <=> Sulfite [cytosol] | several | - | - | -